Pathway: Biosynthesis of siderophore group nonribosomal peptides - Acinetobacter pittii
KEGG pathway acc01053
Organism: Acinetobacter pittii (Prokaryotes > Bacteria > other Gammaproteobacteria > Acinetobacter)
Genes are placed on KEGG's reference pathway by orthology. The organism may not use every step.
Class: Metabolism > Metabolism of terpenoids and polyketides

[Reactions]
- Chorismate <=> Isochorismate (R01717, EC 5.4.4.2). Catalysed by isochorismate synthase: basJ (BDGL_001860).
- Isochorismate => (2S,3S)-2,3-Dihydro-2,3-dihydroxybenzoate. Isochorismate + H2O <=> (2S,3S)-2,3-Dihydro-2,3-dihydroxybenzoate + Pyruvate (R03037, EC 3.3.2.1). Catalysed by bifunctional isochorismate lyase / aryl carrier protein: dhbB (BDGL_001124), basF (BDGL_001868).
- (2S,3S)-2,3-Dihydro-2,3-dihydroxybenzoate => 2,3-Dihydroxybenzoate. (2S,3S)-2,3-Dihydro-2,3-dihydroxybenzoate + NAD+ <=> 2,3-Dihydroxybenzoate + NADH + H+ (R01505, EC 1.3.1.28). Catalysed by 2,3-dihydro-2,3-dihydroxybenzoate dehydrogenase: entA (BDGL_001123).
- 2,3-Dihydroxybenzoate => Enterochelin. 6 ATP + 3 2,3-Dihydroxybenzoate + 3 L-Serine <=> Enterochelin + 6 AMP + 6 Diphosphate (R07644, EC 6.3.2.14). Catalysed by bifunctional isochorismate lyase / aryl carrier protein: dhbB, basF; enterobactin synthetase component D / holo-[acyl-carrier protein] synthase: basI (BDGL_001861); 2,3-dihydroxybenzoate---[aryl-carrier protein] ligase: basE (BDGL_001869).

[Compounds on the reference map, across all species]
Citrate; 2,3-Dihydroxybenzoate; 3,4-Dihydroxybenzoate; Chorismate; Spermidine; Salicylate; Isochorismate; 3-Dehydroshikimate; (2S,3S)-2,3-Dihydro-2,3-dihydroxybenzoate; Enterochelin; Vibriobactin; Pyochelin; Yersiniabactin; Mycobactin S; Corynebactin; Myxochelin A; Myxochelin B; 3,4-Dihydroxybenzoyl-[aryl-carrier protein]; (3,4-Dihydroxybenzoyl)adenylate; N-Citryl-spermidine; N1-(3,4-Dihydroxybenzoyl)-N8-citryl spermidine; N8,N'8-Citryl-bis(spermidine); N1-(3,4-Dihydroxybenzoyl)-N8,N'8-citryl-bis(spermidine); Petrobactin

[Related pathways]
- Phenylalanine, tyrosine and tryptophan biosynthesis
